Organism: Gulosibacter chungangensis. Proteins placed by automatic annotation (unreviewed entries).

Member: phenylacetate--CoA ligase (EC 6.2.1.30). Genes: F8O05_04265 (A0A7J5BCZ5)
  2-phenylacetate + ATP + CoA = phenylacetyl-CoA + AMP + diphosphate [RHEA:20956]

Pathway: phenylacetate degradation (aromatic compound metabolism) in Gulosibacter chungangensis.
